Polypeptide chain elongation in Neorhizobium galegae bv. orientalis str. HAMBI 540

Class: Protein biosynthesis. Proteins placed by automatic annotation (unreviewed entries).

Other members. Genes: efp (RG540_CH39280, A0A068SV38)
